One subsystem of 2126739.4 (emmamglass/ProbioticsAndWomensHealth), a genome-scale metabolic model of Faecalibacillus faecis: 24 reactions and 41 genes.
The model file names no subsystems; reactions are grouped by the subsystem or pathway that their identifiers have in BiGG, VMH, KEGG or MetaCyc, so a group may be only a fragment of its pathway.
Gene identifiers with a prefix, such as eat:EAT1b_1051, appear to be sequence matches in KEGG and can belong to other species.

reaction | equation | compartment | EC | gene rule | PMID
Protein-N(pai)-phosphohistidine:sugar N(pai)-phosphotransferase | beta-Lactose + Protein N-pros-phosphohistidine <=> Lactose-6-phosphate + Protein histidine | cytosol | 2.7.1.69 | eat:EAT1b_1051 or lfm:LF20184_07480 or sagm:BSA_13380 or eat:EAT1b_1052 or fro:AALO17_03150 or suq:HMPREF0772_11001 or leq:BCB68_02660 or slz:B5P37_02955 or ebm:SG0102_04410 or ssui:T15_0916 or str:Sterm_3458 or sga:GALLO_0188 or sdo:SD1155_00680 or sfq:C7J90_06160 or caer:CSV91_06210 or avs:AWM76_08805 or eav:EH197_03415 or csb:CLSA_c41100 or ssb:SSUBM407_0887 | -
Protein-N(pai)-phosphohistidine:N-Acetyl-D-galactosamine N(pai)-phosphotransferase | N-Acetyl-beta-D-galactosamine + Protein N-pros-phosphohistidine <=> N-Acetyl-D-galactosamine 6-phosphate + Protein histidine | cytosol | 2.7.1.69 | ebm:SG0102_08160 | -
Protein-N(Pai)-Phosphohistidine:D-Galactosamine N(Pai)-Phosphotransferase | D-Chondrosamine + Protein N-pros-phosphohistidine <=> D-Galactosamine 6-phosphate + Protein histidine | cytosol | 2.7.1.69 | ebm:SG0102_08160 | -
CTP:D-Tagatose 6-phosphate 1-phosphotransferase | D-Tagatose 6-phosphate + CTP <=> CDP + D-Tagatose 1,6-biphosphate + H+ | cytosol | 2.7.1.11 | erm:EYR00_04940 or erm:EYR00_04525 | -
ITP:D-Tagatose 6-phosphate 1-phosphotransferase | ITP + D-Tagatose 6-phosphate <=> IDP + H+ + D-Tagatose 1,6-biphosphate | cytosol | 2.7.1.11 | erm:EYR00_04940 or erm:EYR00_04525 | -
UTP:D-Tagatose 6-phosphate 1-phosphotransferase | UTP + D-Tagatose 6-phosphate <=> UDP + H+ + D-Tagatose 1,6-biphosphate | cytosol | 2.7.1.11 | erm:EYR00_04940 or erm:EYR00_04525 | -
ATP:D-tagatose-6-phosphate 1-phosphotransferase | ATP + D-Tagatose 6-phosphate <=> ADP + H+ + D-Tagatose 1,6-biphosphate | cytosol | 2.7.1.11, 2.7.1.144, 2.7.1.56 | erm:EYR00_04940 or erm:EYR00_05475 or ebm:SG0102_16270 or erm:EYR00_04525 | -
D-Tagatose 1,6-Bisphosphate D-Glyceraldehyde-3-Phosphate-Lyase (Glycerone-Phosphate-Forming) | D-Tagatose 1,6-biphosphate <=> Glycerone-phosphate + Glyceraldehyde3-phosphate | cytosol | 4.1.2.40 | sus:Acid_1436 | -
Stachyose Fructohydrolase | Stachyose + H2O <=> Manninotriose + D-Fructose | cytosol | 3.2.1.26 | cpr:CPR_0908 or suh:SAMSHR1132_18630 | -
Sucrose Alpha-Glucohydrolase | H2O + Sucrose <=> D-Fructose + ALPHA-D-GLUCOSE | cytosol | 3.2.1.10, 3.2.1.20, 3.2.1.26 | cpr:CPR_0908 or ebm:SG0102_29000 or erm:EYR00_14795 or laci:CW733_16145 or suh:SAMSHR1132_18630 or meku:HUW50_15760 | -
Raffinose Fructohydrolase | Melitose + H2O <=> Melibiose + D-Fructose | cytosol | 3.2.1.26 | cpr:CPR_0908 or suh:SAMSHR1132_18630 | -
Melibiose Galactohydrolase | H2O + Melibiose <=> alpha-D-Galactose + ALPHA-D-GLUCOSE | cytosol | 3.2.1.22 | erm:EYR00_05160 | -
R06070 | H2O + Melitose <=> Sucrose + alpha-D-Galactose | cytosol | 3.2.1.-, 3.2.1.22 | erm:EYR00_05160 | -
R03634 | H2O + Stachyose <=> Melitose + alpha-D-Galactose | cytosol | 3.2.1.22 | erm:EYR00_05160 | -
Lactose galactohydrolase | H2O + beta-Lactose <=> beta D-Galactose + ALPHA-D-GLUCOSE | cytosol | 3.2.1.108 | cchv:BTM20_11375 or kpnk:BN49_2708 or bhan:CGC63_00050 | -
Manninotriose Galactohydrolase | H2O + Manninotriose <=> Galactose + Melibiose | cytosol | 3.2.1.22 | erm:EYR00_05160 | -
Galactosylglycerol Galactohydrolase | Galactosylglycerol + H2O <=> Glycerol + Galactose | cytosol | 3.2.1.22 | erm:EYR00_05160 | -
Melibiitol Galactohydrolase | Melibiitol + H2O <=> Sorbitol + Galactose | cytosol | 3.2.1.22 | erm:EYR00_05160 | -
Epimelibiose Galactohydrolase | Epimelibiose + H2O <=> D-Mannose + Galactose | cytosol | 3.2.1.22 | erm:EYR00_05160 | -
3-O-Alpha-D-Galactosyl-1D-Myo-Inositol Galactohydrolase | Galactinol + H2O <=> L-Inositol + Galactose | cytosol | 3.2.1.22 | erm:EYR00_05160 | -
ATP:D-galactose 1-phosphotransferase | ATP + Galactose <=> ADP + H+ + D-Galactose 1-phosphate | cytosol | 2.7.1.6 | erm:EYR00_05090 | -
UDPglucose:alpha-D-galactose-1-phosphate uridylyltransferase | UDP-glucose + D-Galactose 1-phosphate <=> UDP-galactose + Glucose-1-phosphate | cytosol | 2.7.7.12 | erm:EYR00_05080 | -
4-epimerase | UDP-glucose <=> UDP-galactose | cytosol | 5.1.3.2 | aarg:Aargi30884_24350 or cld:CLSPO_c27950 or erm:EYR00_12315 | -
UDP-D-galactopyranose furanomutase | UDP-galactose <=> UDP-D-galacto-1,4-furanose | cytosol | 5.4.99.9 | era:ERE_08990 | -

Genes: eat:EAT1b_1051, lfm:LF20184_07480, sagm:BSA_13380, eat:EAT1b_1052, fro:AALO17_03150, suq:HMPREF0772_11001, leq:BCB68_02660, slz:B5P37_02955, ebm:SG0102_04410, ssui:T15_0916, str:Sterm_3458, sga:GALLO_0188, sdo:SD1155_00680, sfq:C7J90_06160, caer:CSV91_06210, avs:AWM76_08805, eav:EH197_03415, csb:CLSA_c41100, ssb:SSUBM407_0887, erm:EYR00_04940, erm:EYR00_04525, erm:EYR00_05475, ebm:SG0102_16270, sus:Acid_1436, erm:EYR00_05080, cpr:CPR_0908, suh:SAMSHR1132_18630, ebm:SG0102_29000, erm:EYR00_14795, laci:CW733_16145, meku:HUW50_15760, erm:EYR00_05160, aarg:Aargi30884_24350, cld:CLSPO_c27950, erm:EYR00_12315, era:ERE_08990, erm:EYR00_05090, cchv:BTM20_11375, kpnk:BN49_2708, bhan:CGC63_00050, ebm:SG0102_08160

Subsystem: Galactose metabolism